Peptidoglycan biosynthesis in Corynebacterium maris DSM 45190

Class: Cell wall biogenesis. Proteins placed by automatic annotation (unreviewed entries).

Member: D-alanine--D-alanine ligase (EC 6.3.2.4). Genes: ddl (B841_06155, S5SU55)
  2 D-alanine + ATP = D-alanyl-D-alanine + ADP + phosphate + H(+) [RHEA:11224]
Member: UDP-N-acetylmuramate dehydrogenase (EC 1.3.1.98). Genes: murB (B841_01890, S5TFZ4)
  UDP-N-acetyl-alpha-D-muramate + NADP(+) = UDP-N-acetyl-3-O-(1-carboxyvinyl)-alpha-D-glucosamine + NADPH + H(+) [RHEA:12248]
Member: glutamate racemase (EC 5.1.1.3). Genes: murI (B841_10655, S5TLN5)
  L-glutamate = D-glutamate [RHEA:12813]
Member: UDP-N-acetylmuramoyl-L-alanine--D-glutamate ligase (EC 6.3.2.9). Genes: murD (B841_08795, S5SVY5)
  UDP-N-acetyl-alpha-D-muramoyl-L-alanine + D-glutamate + ATP = UDP-N-acetyl-alpha-D-muramoyl-L-alanyl-D-glutamate + ADP + phosphate + H(+) [RHEA:16429]
Member: UDP-N-acetylglucosamine 1-carboxyvinyltransferase (EC 2.5.1.7). Genes: murA (B841_10795, S5TL78)
  phosphoenolpyruvate + UDP-N-acetyl-alpha-D-glucosamine = UDP-N-acetyl-3-O-(1-carboxyvinyl)-alpha-D-glucosamine + phosphate [RHEA:18681]
Member: UDP-N-acetylmuramate--L-alanine ligase (EC 6.3.2.8). Genes: murC (B841_08780, S5SVI4)
  UDP-N-acetyl-alpha-D-muramate + L-alanine + ATP = UDP-N-acetyl-alpha-D-muramoyl-L-alanine + ADP + phosphate + H(+) [RHEA:23372]
Member: UDP-N-acetylmuramoyl-L-alanyl-D-glutamate--2,6-diaminopimelate ligase (EC 6.3.2.13). Genes: murE (B841_08810, S5T3L3)
  UDP-N-acetyl-alpha-D-muramoyl-L-alanyl-D-glutamate + meso-2,6-diaminopimelate + ATP = UDP-N-acetyl-alpha-D-muramoyl-L-alanyl-gamma-D-glutamyl-meso-2,6-diaminopimelate + ADP + phosphate + H(+) [RHEA:23676]
Member: peptidoglycan glycosyltransferase (EC 2.4.99.28). Genes: B841_08790 (S5TK10)
  [GlcNAc-(1->4)-Mur2Ac(oyl-L-Ala-gamma-D-Glu-L-Lys-D-Ala-D-Ala)](n)-di-trans,octa-cis-undecaprenyl diphosphate + beta-D-GlcNAc-(1->4)-Mur2Ac(oyl-L-Ala-gamma-D-Glu-L-Lys-D-Ala-D-Ala)-di-trans,octa-cis-undecaprenyl diphosphate = [GlcNAc-(1->4)-Mur2Ac(oyl-L-Ala-gamma-D-Glu-L-Lys-D-Ala-D-Ala)](n+1)-di-trans,octa-cis-undecaprenyl diphosphate + di-trans,octa-cis-undecaprenyl diphosphate + H(+) [RHEA:23708]
Member: UDP-N-acetylmuramoyl-tripeptide--D-alanyl-D-alanine ligase (EC 6.3.2.10). Genes: murF (B841_08805, S5SVJ0)
  D-alanyl-D-alanine + UDP-N-acetyl-alpha-D-muramoyl-L-alanyl-gamma-D-glutamyl-meso-2,6-diaminopimelate + ATP = UDP-N-acetyl-alpha-D-muramoyl-L-alanyl-gamma-D-glutamyl-meso-2,6-diaminopimeloyl-D-alanyl-D-alanine + ADP + phosphate + H(+) [RHEA:28374]
Member: phospho-N-acetylmuramoyl-pentapeptide-transferase (EC 2.7.8.13). Genes: mraY (B841_08800, S5TKK7)
  UDP-N-acetyl-alpha-D-muramoyl-L-alanyl-gamma-D-glutamyl-meso-2,6-diaminopimeloyl-D-alanyl-D-alanine + di-trans,octa-cis-undecaprenyl phosphate = di-trans,octa-cis-undecaprenyl diphospho-N-acetyl-alpha-D-muramoyl-L-alanyl-D-glutamyl-meso-2,6-diaminopimeloyl-D-alanyl-D-alanine + UMP [RHEA:28386]
Member: undecaprenyldiphospho-muramoylpentapeptide beta-N-acetylglucosaminyltransferase (EC 2.4.1.227). Genes: murG (B841_08785, S5T3K8)
  di-trans,octa-cis-undecaprenyl diphospho-N-acetyl-alpha-D-muramoyl-L-alanyl-D-glutamyl-meso-2,6-diaminopimeloyl-D-alanyl-D-alanine + UDP-N-acetyl-alpha-D-glucosamine = di-trans,octa-cis-undecaprenyl diphospho-[N-acetyl-alpha-D-glucosaminyl-(1->4)]-N-acetyl-alpha-D-muramoyl-L-alanyl-D-glutamyl-meso-2,6-diaminopimeloyl-D-alanyl-D-alanine + UDP + H(+) [RHEA:31227]
Member: lipid II isoglutaminyl synthase (glutamine-hydrolyzing) (EC 6.3.5.13); glutaminase (EC 3.5.1.2). Genes: gatD (B841_01400, S5TGF9)
  beta-D-GlcNAc-(1->4)-Mur2Ac(oyl-L-Ala-gamma-D-Glu-L-Lys-D-Ala-D-Ala)-di-trans,octa-cis-undecaprenyl diphosphate + L-glutamine + ATP + H2O = beta-D-GlcNAc-(1->4)-Mur2Ac(oyl-L-Ala-D-isoglutaminyl-L-Lys-D-Ala-D-Ala)-di-trans,octa-cis-undecaprenyl diphosphate + L-glutamate + ADP + phosphate + H(+) [RHEA:57928]
  L-glutamine + H2O = L-glutamate + NH4(+) [RHEA:15889]
Member: lipid II isoglutaminyl synthase (glutamine-hydrolyzing) (EC 6.3.5.13). Genes: murT (B841_01405, S5SRL9)
  beta-D-GlcNAc-(1->4)-Mur2Ac(oyl-L-Ala-gamma-D-Glu-L-Lys-D-Ala-D-Ala)-di-trans,octa-cis-undecaprenyl diphosphate + L-glutamine + ATP + H2O = beta-D-GlcNAc-(1->4)-Mur2Ac(oyl-L-Ala-D-isoglutaminyl-L-Lys-D-Ala-D-Ala)-di-trans,octa-cis-undecaprenyl diphosphate + L-glutamate + ADP + phosphate + H(+) [RHEA:57928]
  beta-D-GlcNAc-(1->4)-Mur2Ac(oyl-L-Ala-gamma-D-O-P-Glu-L-Lys-D-Ala-D-Ala)-di-trans,octa-cis-undecaprenyl diphosphate + NH4(+) = beta-D-GlcNAc-(1->4)-Mur2Ac(oyl-L-Ala-D-isoglutaminyl-L-Lys-D-Ala-D-Ala)-di-trans,octa-cis-undecaprenyl diphosphate + phosphate + H(+) [RHEA:57932]
  beta-D-GlcNAc-(1->4)-Mur2Ac(oyl-L-Ala-gamma-D-Glu-L-Lys-D-Ala-D-Ala)-di-trans,octa-cis-undecaprenyl diphosphate + ATP = beta-D-GlcNAc-(1->4)-Mur2Ac(oyl-L-Ala-gamma-D-O-P-Glu-L-Lys-D-Ala-D-Ala)-di-trans,octa-cis-undecaprenyl diphosphate + ADP [RHEA:59488]
Other members. Genes: B841_02660 (S5T0G2), B841_04990 (S5TIE2), B841_10530 (S5TLL9)
